# Sulfoquinovose metabolism - Panicum virgatum (switchgrass)
KEGG pathway pvir00566
Organism: Panicum virgatum (switchgrass) (Eukaryotes > Plants > Monocots > Grass family)
Projected from a reference pathway through KEGG orthologs, so not all of it need apply to this organism.

[Sulfoquinovosyldiacylglycerol (SQDG) biosynthesis, glucose-1P => SQDG (module M01048, complete in this genome)]
Step 1: D-Glucose 1-phosphate => UDP-glucose. UTP + D-Glucose 1-phosphate <=> Diphosphate + UDP-glucose (R00289, EC 2.7.7.9). Catalysed by UTP---glucose-1-phosphate uridylyltransferase: 120665191, 120665192, 120698400.
Step 2: UDP-glucose => UDP-6-sulfoquinovose. UDP-glucose + Sulfite <=> UDP-6-sulfoquinovose + H2O (R05775, EC 3.13.1.1). Catalysed by UDP-sulfoquinovose synthase: 120665645, 120698855.
Step 3: UDP-6-sulfoquinovose + 1,2-Diacyl-sn-glycerol => Sulfoquinovosyldiacylglycerol. UDP-6-sulfoquinovose + 1,2-Diacyl-sn-glycerol <=> Sulfoquinovosyldiacylglycerol + UDP (R06867). Catalysed by sulfoquinovosyltransferase: 120652916, 120659659, 120673146, 120689513, 120709639.

[Further reactions]
* (2R)-3-Sulfolactate <=> 3-Sulfopyruvate. (2R)-3-Sulfolactate + NAD+ <=> 3-Sulfopyruvate + NADH + H+ (R07136, EC 1.1.1.37). Catalysed by malate dehydrogenase: 120642702, 120650780, 120682136, 120689027; malate dehydrogenase: 120649599, 120661916, 120664559, 120664563, 120667061, 120667062, 120678539, 120689936, 120694577, 120697770, 120697771, 120700228, 120712447.

[Modules complete in this genome]
* Sulfoquinovosyldiacylglycerol (SQDG) biosynthesis, glucose-1P => SQDG (M01048)
